A KEGG organism pathway
Organism: Odocoileus virginianus (white-tailed deer) (Eukaryotes > Animals > Mammals > Artiodactyla)
Derived from the reference map by orthology, which does not show that the pathway is active here.

## Reaction sequence 1 (genes listed for only part of it)
1. 4-Hydroxybenzoate + all-trans-Polyprenyl diphosphate => 4-Hydroxy-3-polyprenylbenzoate. all-trans-Polyprenyl diphosphate + 4-Hydroxybenzoate <=> 4-Hydroxy-3-polyprenylbenzoate + Diphosphate (R05000, EC 2.5.1.39). Catalysed by 4-hydroxybenzoate polyprenyltransferase: COQ2 (110136881).
2. 4-Hydroxy-3-polyprenylbenzoate => 3,4-Dihydroxy-5-polyprenylbenzoate. 4-Hydroxy-3-polyprenylbenzoate + 2 Reduced [2Fe-2S] ferredoxin + Oxygen + 2 H+ <=> 3,4-Dihydroxy-5-polyprenylbenzoate + 2 Oxidized [2Fe-2S] ferredoxin + H2O (R08770, EC 1.14.15.45). Catalysed by 4-hydroxy-3-polyprenylbenzoate 5-hydroxylase / 2-methoxy-6-polyprenylphenol 4-hydroxylase: COQ6 (110146182).
3. 3,4-Dihydroxy-5-polyprenylbenzoate => 3-Methoxy-4-hydroxy-5-polyprenylbenzoate. 3,4-Dihydroxy-5-polyprenylbenzoate + S-Adenosyl-L-methionine <=> 3-Methoxy-4-hydroxy-5-polyprenylbenzoate + S-Adenosyl-L-homocysteine (R08771, EC 2.1.1.114). Catalysed by polyprenyldihydroxybenzoate methyltransferase / 3-demethylubiquinol 3-O-methyltransferase: COQ3 (110136557).
4. 3-Methoxy-4-hydroxy-5-polyprenylbenzoate => 2-Polyprenyl-6-methoxyphenol. 3-Methoxy-4-hydroxy-5-polyprenylbenzoate <=> 2-Polyprenyl-6-methoxyphenol + CO2 (R08772, EC 4.1.1.130). Catalysed by 4-hydroxy-3-methoxy-5-polyprenylbenzoate decarboxylase: COQ4 (110125647).
5. 2-Polyprenyl-6-methoxyphenol => 2-Methoxy-6-all-trans-polyprenyl-1,4-benzoquinol. 2-Polyprenyl-6-methoxyphenol + 2 Reduced [2Fe-2S] ferredoxin + Oxygen + 2 H+ <=> 2-Methoxy-6-all-trans-polyprenyl-1,4-benzoquinol + 2 Oxidized [2Fe-2S] ferredoxin + H2O (R13426, EC 1.14.15.46). Catalysed by 4-hydroxy-3-polyprenylbenzoate 5-hydroxylase / 2-methoxy-6-polyprenylphenol 4-hydroxylase: COQ6.
6. 2-Methoxy-6-all-trans-polyprenyl-1,4-benzoquinol => 5-Methoxy-2-methyl-3-(all-trans-polyprenyl)benzene-1,4-diol. S-Adenosyl-L-methionine + 2-Methoxy-6-all-trans-polyprenyl-1,4-benzoquinol <=> S-Adenosyl-L-homocysteine + 5-Methoxy-2-methyl-3-(all-trans-polyprenyl)benzene-1,4-diol (R09737, EC 2.1.1.201). Catalysed by 2-methoxy-6-polyprenyl-1,4-benzoquinol methylase: COQ5 (110142420).
7. 5-Methoxy-2-methyl-3-(all-trans-polyprenyl)benzene-1,4-diol <=> 2-Polyprenyl-3-methyl-6-methoxy-1,4-benzoquinone. Reaction R13456. No gene is listed for this step.
8. 2-Polyprenyl-3-methyl-6-methoxy-1,4-benzoquinone => 2-Polyprenyl-3-methyl-5-hydroxy-6-methoxy-1,4-benzoquinone. 2-Polyprenyl-3-methyl-6-methoxy-1,4-benzoquinone + NADH + Oxygen <=> 2-Polyprenyl-3-methyl-5-hydroxy-6-methoxy-1,4-benzoquinone + NAD+ + H2O (R13408, EC 1.14.13.253). Catalysed by 3-demethoxyubiquinone 3-hydroxylase (NADH): COQ7 (110128322).
9. 2-Polyprenyl-3-methyl-5-hydroxy-6-methoxy-1,4-benzoquinone <=> Ubiquinone. 2-Polyprenyl-3-methyl-5-hydroxy-6-methoxy-1,4-benzoquinone + S-Adenosyl-L-methionine <=> Ubiquinone + S-Adenosyl-L-homocysteine (R08781, EC 2.1.1.64). Catalysed by polyprenyldihydroxybenzoate methyltransferase / 3-demethylubiquinol 3-O-methyltransferase: COQ3.

## Further reactions
  Phylloquinol => Vitamin K1 epoxide. Gla protein + Vitamin K1 epoxide + H2O <=> Gla protein precursor + Phylloquinol + CO2 + Oxygen (R05144, EC 4.1.1.90). Catalysed by vitamin K-dependent gamma-carboxylase: GGCX (110134768).
  Vitamin K1 epoxide => Phylloquinone. Phylloquinone + Oxidized dithiothreitol + H2O <=> Vitamin K1 epoxide + Dithiothreitol (R03511, EC 1.17.4.4). Catalysed by vitamin-K-epoxide reductase (warfarin-sensitive): VKORC1L1 (110125226), VKORC1 (110137436).
  Phylloquinone => Phylloquinol. Phylloquinone + NADH + H+ <=> Phylloquinol + NAD+ (R03816, EC 1.6.5.2). Catalysed by NAD(P)H dehydrogenase (quinone): NQO1 (110122672).
  Menaquinol => 2,3-Epoxymenaquinone. 2,3-Epoxymenaquinone + Gla protein + H2O <=> Menaquinol + Gla protein precursor + CO2 + Oxygen (R09991, EC 4.1.1.90). Catalysed by vitamin K-dependent gamma-carboxylase: GGCX.
  2,3-Epoxymenaquinone => Menaquinone. 2,3-Epoxymenaquinone + Dithiothreitol <=> Menaquinone + Oxidized dithiothreitol + H2O (R09992, EC 1.17.4.4). Catalysed by vitamin-K-epoxide reductase (warfarin-sensitive): VKORC1L1, VKORC1.
  Menaquinone => Menaquinol. Menaquinone + H+ + NADH <=> Menaquinol + NAD+ (R02964, EC 1.6.5.2). Catalysed by NAD(P)H dehydrogenase (quinone): NQO1.
  L-Tyrosine => 3-(4-Hydroxyphenyl)pyruvate. L-Tyrosine + 2-Oxoglutarate <=> 3-(4-Hydroxyphenyl)pyruvate + L-Glutamate (R00734, EC 2.6.1.5). Catalysed by tyrosine aminotransferase: TAT (110142577).
  2-Hexaprenyl-3-methyl-5-hydroxy-6-methoxy-1,4-benzoquinone => Ubiquinone. 2-Hexaprenyl-3-methyl-5-hydroxy-6-methoxy-1,4-benzoquinone + S-Adenosyl-L-methionine <=> Ubiquinone-6 + S-Adenosyl-L-homocysteine (R02175, EC 2.1.1.64). Catalysed by polyprenyldihydroxybenzoate methyltransferase / 3-demethylubiquinol 3-O-methyltransferase: COQ3.
  S-Adenosyl-L-methionine + 3-Demethylubiquinone-9 <=> S-Adenosyl-L-homocysteine + Ubiquinone-9 (R07235, EC 2.1.1.64). Catalysed by polyprenyldihydroxybenzoate methyltransferase / 3-demethylubiquinol 3-O-methyltransferase: COQ3.
  2-Polyprenyl-6-methoxyphenol + Oxygen <=> 2-Polyprenyl-6-methoxy-1,4-benzoquinone + H2O (R08773, EC 1.14.13.-). Catalysed by 4-hydroxy-3-polyprenylbenzoate 5-hydroxylase / 2-methoxy-6-polyprenylphenol 4-hydroxylase: COQ6.
  2-Polyprenyl-6-methoxy-1,4-benzoquinone + S-Adenosyl-L-methionine <=> 2-Polyprenyl-3-methyl-6-methoxy-1,4-benzoquinone + S-Adenosyl-L-homocysteine (R08774). Catalysed by 2-methoxy-6-polyprenyl-1,4-benzoquinol methylase: COQ5.

This pathway is Ubiquinone and other terpenoid-quinone biosynthesis - Odocoileus virginianus (white-tailed deer).
KEGG pathway ovr00130
Class: Metabolism > Metabolism of cofactors and vitamins

Ubiquinone (UQ), also called coenzyme Q, and plastoquinone (PQ) are electron carriers in oxidative phosphorylation and photosynthesis, respectively. The quinoid nucleus of ubiquinone is derived from the shikimate pathway; 4-hydroxybenzoate is directly formed from chorismate in bacteria, while it can be formed from either chorismate or tyrosine in yeast. The following biosynthesis of terpenoid moiety involves reactions of prenylation, decarboxylation, and three hydroxylations alternating with three methylations. The order of these reactions are somewhat different between bacteria and yeast. Phylloquinone (vitamin K1), menaquinone (vitamin K2), and tocopherol (vitamin E) are fat-soluble vitamins. Phylloquinone is a compound present in all photosynthetic plants serving as a cofactor for photosystem I-mediated electron transport. Menaquinone is an obligatory component of the electron-transfer pathway in bacteria.

## Modules complete in this genome
  Ubiquinone biosynthesis, eukaryotes, 4-hydroxybenzoate + polyprenyl-PP => ubiquinone (M00128)
